Protein glycosylation in Gordonia polyisoprenivorans VH2

Class: Protein modification. Proteins placed by automatic annotation (unreviewed entries).

Other members. Genes: GPOL_c13310 (H6N4B7)
